Pantothenate and CoA biosynthesis in Flavobacterium frigidarium
Subsystem of Flavobacterium_frigidarium_S12_bc09_testmultiplegenomes (TheMEMOLab/SalmonMicrobialGenomeAtlas_SMGA), a genome-scale metabolic model of Flavobacterium frigidarium. It holds 14 reactions and 9 genes.
The model file names no subsystems; reactions are grouped by the subsystem or pathway that their identifiers have in BiGG, VMH, KEGG or MetaCyc, so a group may be only a fragment of its pathway.

1. Pantoate NADP plus 2 oxidoreductase (R_rxn01790), EC 1.1.1.169
   NADP+ + pant_R <=> H+ + NADPH + 2-Dehydropantoate  (cytosol)
   Genes: Flavobacterium_frigidarium_S12_bc09__testmultiplegenomes.RAST.CDS.1471

2. 5 10 Methylenetetrahydrofolate 3 methyl 2 oxobutanoate hydroxymethyltransferase (R_rxn00912), EC 2.1.2.11
   H2O + 5,10-Methylenetetrahydrofolate + 3-Methyl-2-oxobutanoate <=> 5,6,7,8-Tetrahydrofolate + 2-Dehydropantoate  (cytosol)
   Genes: Flavobacterium_frigidarium_S12_bc09__testmultiplegenomes.RAST.CDS.2114

3. ATP pantothenate 4 phosphotransferase (R_rxn02128), EC 2.7.1.33, 2.7.1.34
   ATP + Pantetheine => H+ + ADP + Pantetheine 4'-phosphate  (cytosol)
   Genes: Flavobacterium_frigidarium_S12_bc09__testmultiplegenomes.RAST.CDS.2872

4. ATP pantetheine 4 phosphate adenylyltransferase (R_rxn02175), EC 2.7.7.3
   ATP + Pantetheine 4'-phosphate => Diphosphate + Dephospho-CoA  (cytosol)
   Genes: Flavobacterium_frigidarium_S12_bc09__testmultiplegenomes.RAST.CDS.1952

5. ATP dephospho CoA 3 phosphotransferase (R_rxn00100), EC 2.7.1.24
   ATP + Dephospho-CoA => H+ + ADP + CoA  (cytosol)
   Genes: Flavobacterium_frigidarium_S12_bc09__testmultiplegenomes.RAST.CDS.1110

6. 2 3 Dihydroxy 3 methylbutanoate NADP plus oxidoreductase isomerizing (R_rxn02186), EC 1.1.1.86
   H+ + NADPH + alac_S <=> NADP+ + (R)-2,3-Dihydroxy-3-methylbutanoate  (cytosol)
   Genes: Flavobacterium_frigidarium_S12_bc09__testmultiplegenomes.RAST.CDS.1478

7. 2 3 Dihydroxy 3 methylbutanoate hydro lyase (R_rxn00898), EC 4.2.1.9
   (R)-2,3-Dihydroxy-3-methylbutanoate => H2O + 3-Methyl-2-oxobutanoate  (cytosol)
   Genes: Flavobacterium_frigidarium_S12_bc09__testmultiplegenomes.RAST.CDS.1475

8. ATP pantothenate 4 phosphotransferase (R_rxn03047), EC 2.7.1.33
   ATP + N-[(R)-pantothenoyl]-L-cysteinate => H+ + ADP + N-((R)-4-Phosphopantothenoyl)-L-cysteine  (cytosol)
   Genes: Flavobacterium_frigidarium_S12_bc09__testmultiplegenomes.RAST.CDS.2872

9. N R 4 Phosphopantothenoyl L cysteine carboxy lyase (R_rxn02341), EC 4.1.1.36
   H+ + N-((R)-4-Phosphopantothenoyl)-L-cysteine => CO2 + Pantetheine 4'-phosphate  (cytosol)
   Genes: Flavobacterium_frigidarium_S12_bc09__testmultiplegenomes.RAST.CDS.1102

10. ATP pantothenate 4 phosphotransferase (R_rxn12510), EC 2.7.1.33
   ATP + pnto_R => H+ + ADP + D-4'-Phosphopantothenate  (cytosol)
   Genes: Flavobacterium_frigidarium_S12_bc09__testmultiplegenomes.RAST.CDS.2872

11. 4 Phosphopantothenate L cysteine ligase (R_rxn09177), EC 6.3.2.5
   CTP + L-Cysteine + D-4'-Phosphopantothenate => 2 H+ + Diphosphate + CMP + N-((R)-4-Phosphopantothenoyl)-L-cysteine  (cytosol)
   Genes: Flavobacterium_frigidarium_S12_bc09__testmultiplegenomes.RAST.CDS.1102

12. 4 Phosphopantothenate L cysteine ligase (R_rxn12512), EC 6.3.2.5, 6.3.2.51
   ATP + L-Cysteine + D-4'-Phosphopantothenate => 2 H+ + Diphosphate + AMP + N-((R)-4-Phosphopantothenoyl)-L-cysteine  (cytosol)
   Genes: Flavobacterium_frigidarium_S12_bc09__testmultiplegenomes.RAST.CDS.1102

13. Acyl carrier protein 4 pantetheine phosphohydrolase (R_rxn06022), EC 3.1.4.14
   H2O + ACP => 2 H+ + Pantetheine 4'-phosphate + Apoprotein  (cytosol)
   Genes: Flavobacterium_frigidarium_S12_bc09__testmultiplegenomes.RAST.CDS.1675

14. CoA apo acyl carrier protein pantetheinephosphotransferase (R_rxn06023), EC 2.7.8.-, 2.7.8.7
   CoA + Apoprotein => Adenosine 3',5'-bisphosphate + ACP  (cytosol)
   Genes: unknown gene

Genes: Flavobacterium_frigidarium_S12_bc09__testmultiplegenomes.RAST.CDS.1110, Flavobacterium_frigidarium_S12_bc09__testmultiplegenomes.RAST.CDS.1475, Flavobacterium_frigidarium_S12_bc09__testmultiplegenomes.RAST.CDS.2114, Flavobacterium_frigidarium_S12_bc09__testmultiplegenomes.RAST.CDS.1471, Flavobacterium_frigidarium_S12_bc09__testmultiplegenomes.RAST.CDS.2872, Flavobacterium_frigidarium_S12_bc09__testmultiplegenomes.RAST.CDS.1952, Flavobacterium_frigidarium_S12_bc09__testmultiplegenomes.RAST.CDS.1478, Flavobacterium_frigidarium_S12_bc09__testmultiplegenomes.RAST.CDS.1102, Flavobacterium_frigidarium_S12_bc09__testmultiplegenomes.RAST.CDS.1675